Clusters of the STRING functional association network
Organism: Aggregatibacter segnis
Each line gives the genes, then the name.

nfuA, iscR, iscS, iscU, iscA, hscB, hscA, fdx2, iscX, cyaY -> Iron-sulfur cluster assembly
iscA, hscB, hscA, fdx2, iscX -> Iron-sulfur cluster assembly
YedF, YedE, rssA, ygfZ, kdpF -> Mixed, incl. rRNA catabolic process, and Sulphur transport domain
lemA, E6KYH5_9PAST, E6KYH4_9PAST, grxD, E6KYH2_9PAST, E6KYH1_9PAST, GCA_001059425_00486, GCA_001059425_00487, E6KYG6_9PAST, bolA2 -> Mixed, incl. TPM domain, and BolA protein
E6KYH2_9PAST, E6KYH1_9PAST, GCA_001059425_00486, GCA_001059425_00487, E6KYG6_9PAST -> Mixed, incl. Serralysin-like metalloprotease, C-terminal, and Double-strand break repair
ybgI, E6KXL8_9PAST, E6KXW8_9PAST, E6KV29_9PAST, yqaB, yqaA, rdgC, hcaT, xerD2, cmoB, E6KWL3_9PAST, E6KWL2_9PAST, cmoA, slpA, pmbA, YjgA, tldD -> Mixed, incl. PmbA/TldA metallopeptidase domain 1, and DNA breaking-rejoining enzyme, catalytic core
ybgI, E6KXL8_9PAST, E6KXW8_9PAST, cmoB, E6KWL3_9PAST, E6KWL2_9PAST, cmoA, pmbA, YjgA, tldD -> Mixed, incl. PmbA/TldA metallopeptidase domain 1, and tRNA wobble uridine modification
ybgI, E6KXW8_9PAST, pmbA, YjgA, tldD -> PmbA/TldA metallopeptidase domain 1, and Lon protease
E6KXL8_9PAST, cmoB, E6KWL3_9PAST, E6KWL2_9PAST, cmoA -> tRNA wobble uridine modification, and Sulphur transport domain
E6KV29_9PAST, yqaB, yqaA, rdgC, hcaT, xerD2 -> Mixed, incl. DNA integration, and Lipid phosphatase activity
YddA_1, lrp, E6KVC7_9PAST, arcC, argI, eriC, dusA, GCA_001059425_00337, sbmA, MdtK, yhbY, E6KZ22_9PAST, YvdD -> Mixed, incl. SbmA/BacA-like family, and Arginine metabolic process
lrp, E6KVC7_9PAST, arcC, argI, eriC, dusA, GCA_001059425_00337 -> Mixed, incl. Arginine metabolic process, and Chloride transport
YddA_1, sbmA, MdtK, yhbY, E6KZ22_9PAST, YvdD -> Mixed, incl. SbmA/BacA-like family, and RNA capping
GCA_001059425_00363, GCA_001059425_00364, GCA_001059425_00365, E6KXC3_9PAST, asd, ebsC, GCA_001059425_01782, E6KWV7_9PAST, E6KWV8_9PAST, GCA_001059425_01785, E6KVB4_9PAST, NupX -> Mixed, incl. Sel1-like repeats., and Antibiotic biosynthetic process
GCA_001059425_00363, GCA_001059425_00364, GCA_001059425_00365, GCA_001059425_01782, E6KWV7_9PAST, E6KWV8_9PAST, GCA_001059425_01785 -> Mixed, incl. Sel1-like repeats., and Endoribonuclease L-PSP
E6KXC3_9PAST, asd, ebsC, E6KVB4_9PAST, NupX -> Mixed, incl. Aminoacyl-tRNA editing domain, and Antibiotic biosynthetic process
E6KVQ7_9PAST, SigM, E6KVQ5_9PAST, mdoB, frp, YggU, yggT, corA, yhjA, GCA_001059425_00378, GCA_001059425_00541, fnr2, uspE, arsC2, perM2, norB, MauG, ytfE -> Mixed, incl. Heme binding, and Response to oxidative stress
GCA_001059425_00541, fnr2, uspE, norB, MauG, ytfE -> Mixed, incl. UspA, and Hemerythrin-like
mdoB, frp, YggU, yggT, corA -> Mixed, incl. Cobalt ion transmembrane transporter activity, and Sulfatase
GCA_001059425_00631, GCA_001059425_00632, GCA_001059425_00633, GCA_001059425_00634, GCA_001059425_00635, GCA_001059425_00636, GCA_001059425_00637, GCA_001059425_00638, GCA_001059425_00639, GCA_001059425_00640, GCA_001059425_00641, GCA_001059425_00642, GCA_001059425_00643, GCA_001059425_00644, GCA_001059425_00645, GCA_001059425_00646, GCA_001059425_00647, GCA_001059425_00648, GCA_001059425_00649, GCA_001059425_00650, GCA_001059425_00651, GCA_001059425_00652, GCA_001059425_00653, GCA_001059425_00654, GCA_001059425_00655, GCA_001059425_00656, GCA_001059425_00657, GCA_001059425_00658, GCA_001059425_00659, GCA_001059425_00660, GCA_001059425_00661, GCA_001059425_00662, GCA_001059425_00663, GCA_001059425_00664, GCA_001059425_00665, GCA_001059425_00666, GCA_001059425_00667, GCA_001059425_00668, GCA_001059425_00669, GCA_001059425_00670, GCA_001059425_00671, GCA_001059425_00672, GCA_001059425_00673, GCA_001059425_00674, GCA_001059425_00675 -> Mostly uncharacterized, incl. Biological process involved in interspecies interaction between organisms, and Mu DNA-binding domain
GCA_001059425_00631, GCA_001059425_00632, GCA_001059425_00633, GCA_001059425_00634, GCA_001059425_00635, GCA_001059425_00636, GCA_001059425_00640, GCA_001059425_00642, GCA_001059425_00649, GCA_001059425_00650, GCA_001059425_00651, GCA_001059425_00652, GCA_001059425_00653, GCA_001059425_00654, GCA_001059425_00655, GCA_001059425_00656, GCA_001059425_00658, GCA_001059425_00660, GCA_001059425_00661, GCA_001059425_00662, GCA_001059425_00663, GCA_001059425_00664, GCA_001059425_00665, GCA_001059425_00666, GCA_001059425_00667, GCA_001059425_00668, GCA_001059425_00669, GCA_001059425_00670, GCA_001059425_00671, GCA_001059425_00672, GCA_001059425_00673, GCA_001059425_00674, GCA_001059425_00675 -> Mostly uncharacterized, incl. Biological process involved in interspecies interaction between organisms, and Mu DNA-binding domain
GCA_001059425_00631, GCA_001059425_00632, GCA_001059425_00633, GCA_001059425_00634, GCA_001059425_00635, GCA_001059425_00636, GCA_001059425_00640, GCA_001059425_00642, GCA_001059425_00649, GCA_001059425_00650, GCA_001059425_00651, GCA_001059425_00652, GCA_001059425_00653, GCA_001059425_00654, GCA_001059425_00655, GCA_001059425_00656, GCA_001059425_00658 -> Mostly uncharacterized, incl. Mu DNA-binding domain, and Ribonuclease R winged-helix domain
GCA_001059425_00640, GCA_001059425_00642, GCA_001059425_00649, GCA_001059425_00650, GCA_001059425_00651, GCA_001059425_00652, GCA_001059425_00653, GCA_001059425_00654, GCA_001059425_00655, GCA_001059425_00656, GCA_001059425_00658 -> Mostly uncharacterized, incl. Ribonuclease R winged-helix domain, and Protein processing
GCA_001059425_00649, GCA_001059425_00650, GCA_001059425_00651, GCA_001059425_00652, GCA_001059425_00653 -> Mixed, incl. Ribonuclease R winged-helix domain, and Protein processing
GCA_001059425_00632, GCA_001059425_00633, GCA_001059425_00634, GCA_001059425_00635, GCA_001059425_00636 -> Mixed, incl. Mu DNA-binding domain, and Transposition
GCA_001059425_00660, GCA_001059425_00661, GCA_001059425_00662, GCA_001059425_00663, GCA_001059425_00664, GCA_001059425_00665, GCA_001059425_00666, GCA_001059425_00667, GCA_001059425_00668, GCA_001059425_00669, GCA_001059425_00670, GCA_001059425_00671, GCA_001059425_00672, GCA_001059425_00673, GCA_001059425_00674, GCA_001059425_00675 -> Mostly uncharacterized, incl. Entry into host, and Cytolysis
GCA_001059425_00660, GCA_001059425_00661, GCA_001059425_00662, GCA_001059425_00664, GCA_001059425_00665, GCA_001059425_00666, GCA_001059425_00667, GCA_001059425_00668, GCA_001059425_00669, GCA_001059425_00670, GCA_001059425_00671 -> Mostly uncharacterized, incl. Cytolysis, and Cell death
GCA_001059425_00665, GCA_001059425_00667, GCA_001059425_00668, GCA_001059425_00669, GCA_001059425_00670, GCA_001059425_00671 -> Mixed, incl. Cell death, and Translation initiation factor activity
valS, lysS, pheT, pheS, tyrS, argS, E6KZS8_9PAST, alaS, leuS, glnS, thrS, metG, aspS2, proS, E6L0D0_9PAST, trpS, ileS -> Aminoacyl-tRNA synthetase
GCA_001059425_00643, GCA_001059425_00644, GCA_001059425_00645, GCA_001059425_00646, GCA_001059425_00647, GCA_001059425_00648 -> Aminoglycan catabolic process, and Integral component of membrane
lysS, pheT, pheS, argS, leuS, glnS, thrS, metG, proS, ileS -> Aminoacyl-tRNA synthetase
hap, GCA_001059425_00057, E6L0H5_9PAST, plsY, SoxS, pcaC, BrkA, E6KXM9_9PAST, IcsA, PbpG, E6KXN7_9PAST, sbcB, GCA_001059425_01072, E6L095_9PAST, smtA4, trmA, E6L075_9PAST, E6L071_9PAST, E6L067_9PAST, E6KZZ2_9PAST, tehB, hgpB, E6KWH9_9PAST, oprC, E6KZ41_9PAST, YccS, YccF, mgsA, yccX -> Mixed, incl. Autotransporter beta-domain, and TonB box
hap, GCA_001059425_00057, E6L0H5_9PAST, plsY, SoxS, pcaC, BrkA, E6KXM9_9PAST, IcsA, PbpG, E6KXN7_9PAST, sbcB, GCA_001059425_01072, E6L095_9PAST, E6KZZ2_9PAST, tehB, hgpB, E6KWH9_9PAST, oprC, E6KZ41_9PAST, YccS, YccF, mgsA, yccX -> Mixed, incl. Autotransporter beta-domain, and TonB box
hap, GCA_001059425_00057, E6L0H5_9PAST, BrkA, E6KXM9_9PAST, IcsA, PbpG, E6KXN7_9PAST, sbcB, GCA_001059425_01072, E6L095_9PAST, E6KZZ2_9PAST, tehB, hgpB, E6KWH9_9PAST, oprC, E6KZ41_9PAST -> Mixed, incl. Autotransporter beta-domain, and TonB box
hap, E6L0H5_9PAST, E6KXM9_9PAST, IcsA, GCA_001059425_01072, E6L095_9PAST, E6KZZ2_9PAST, tehB, hgpB, E6KWH9_9PAST, oprC, E6KZ41_9PAST -> Mixed, incl. Autotransporter beta-domain, and TonB-dependent haemoglobin/transferrin/lactoferrin receptor
hap, E6KXM9_9PAST, IcsA, hgpB, E6KWH9_9PAST, oprC, E6KZ41_9PAST -> Autotransporter beta-domain, and TonB-dependent haemoglobin/transferrin/lactoferrin receptor
argS, leuS, metG, proS, ileS -> Aminoacyl-tRNA synthetase, class Ia, anticodon-binding
E6L0H5_9PAST, GCA_001059425_01072, E6L095_9PAST, E6KZZ2_9PAST, tehB -> Mixed, incl. Patatin-like phospholipase, and RmlC-like jelly roll fold
smtA4, trmA, E6L075_9PAST, E6L071_9PAST, E6L067_9PAST -> Mixed, incl. Putative methyltransferase , and Sodium/solute symporter superfamily
GCA_001059425_00456, GCA_001059425_00457, GCA_001059425_00458, GCA_001059425_00459, E6KY89_9PAST -> Mixed, incl. DNA methylase, and Glycine zipper 2TM domain
